Organism: Cucumis sativus L.
Source: MapMan bin assignment (PLAZA 5.0)

Component RPT1 (1):
CsaV3_7G031810

Component RPT2 (2):
CsaV3_2G008010, CsaV3_3G028620

Component RPT3 (1):
CsaV3_6G013170

Component RPT4 (2):
CsaV3_2G029040, CsaV3_2G029050

Component RPT5 (2):
CsaV3_1G038720, CsaV3_2G006720

Component RPT6 (2):
CsaV3_1G029620, CsaV3_2G002590

MapMan bin: Protein homeostasis > ubiquitin-proteasome system > 26S proteasome > 19S regulatory particle > ATPase components
Identifier: 19.2.5.2.1
Parent bin: Protein homeostasis > ubiquitin-proteasome system > 26S proteasome > 19S regulatory particle
Child terms with annotated genes: Protein homeostasis > ubiquitin-proteasome system > 26S proteasome > 19S regulatory particle > ATPase components > regulatory component RPT1 (1); Protein homeostasis > ubiquitin-proteasome system > 26S proteasome > 19S regulatory particle > ATPase components > regulatory component RPT2 (2); Protein homeostasis > ubiquitin-proteasome system > 26S proteasome > 19S regulatory particle > ATPase components > regulatory component RPT3 (1); Protein homeostasis > ubiquitin-proteasome system > 26S proteasome > 19S regulatory particle > ATPase components > regulatory component RPT4 (2); Protein homeostasis > ubiquitin-proteasome system > 26S proteasome > 19S regulatory particle > ATPase components > regulatory component RPT5 (2); Protein homeostasis > ubiquitin-proteasome system > 26S proteasome > 19S regulatory particle > ATPase components > regulatory component RPT6 (2)
